Fatty acid activation in Mycobacterium goodii X7B
Subsystem of EMBL GEMs Mycobacterium goodii X7B, a genome-scale metabolic model of Mycobacterium goodii X7B. It holds 6 reactions and 10 genes.
The model file names no subsystems; reactions are grouped by the subsystem or pathway that their identifiers have in BiGG, VMH, KEGG or MetaCyc, so a group may be only a fragment of its pathway.

reaction | equation | compartment | EC | gene rule | PMID
FACOAL160: Fatty acid  CoA ligase  hexadecanoate | ATP + Coenzyme A + Hexadecanoate (n-C16:0) -> AMP + Palmitoyl-CoA (n-C16:0CoA) + Diphosphate | cytosol | 6.2.1.3 | WP_049744318.1 or WP_049744405.1 or WP_049744971.1 or WP_049745723.1 or WP_049746040.1 or WP_049747078.1 or WP_049747254.1 or WP_049747522.1 or WP_049748721.1 | -
FACOAL161: Fatty acid  CoA ligase  hexadecenoate | ATP + Coenzyme A + Hexadecenoate (n-C16:1) -> AMP + Hexadecenoyl-CoA (n-C16:1CoA) + Diphosphate | cytosol | - | WP_049744318.1 or WP_049744971.1 or WP_049745723.1 or WP_049747254.1 or WP_049747522.1 | -
FACOAL180: Fatty acid  CoA ligase  octadecanoate | ATP + Coenzyme A + Octadecanoate (n-C18:0) -> AMP + Diphosphate + Stearoyl-CoA (n-C18:0CoA) | cytosol | 6.2.1.3 | WP_049745723.1 or WP_049747254.1 | -
FACOAL181: Fatty acid  CoA ligase  octadecenoate | ATP + Coenzyme A + Octadecenoate (n-C18:1) -> AMP + Octadecenoyl-CoA (n-C18:1CoA) + Diphosphate | cytosol | - | WP_049744318.1 or WP_049744971.1 or WP_049745723.1 or WP_049746851.1 or WP_049747254.1 or WP_049747522.1 | -
FACOAL200: Fatty-acid--CoA ligase | ATP + Coenzyme A + Arachidic acid -> AMP + Diphosphate + Arachidyl coenzyme A | cytosol | - | WP_049745723.1 or WP_049747254.1 | -
FACOAL80: Fatty-acid--CoA ligase (octanoate) | ATP + Coenzyme A + Octanoate (n-C8:0) -> AMP + Octanoyl-CoA (n-C8:0CoA) + Diphosphate | cytosol | 6.2.1.3 | WP_049744405.1 or WP_049745723.1 or WP_049747078.1 or WP_049747254.1 | -